Nitrotoluene degradation in unclassified Prevotella (metagenomic species pangenome msp_0980)
Subsystem of Gut microbiome atlas model msp_0980, a genome-scale metabolic model of unclassified Prevotella (metagenomic species pangenome msp_0980). It holds 3 reactions.
The model file names no subsystems; reactions are grouped by the subsystem or pathway that their identifiers have in BiGG, VMH, KEGG or MetaCyc, so a group may be only a fragment of its pathway.

1. rxn07804, EC 1.-.-.-
   2 NADPH + 2 H+ + Trinitrotoluene -> H2O + 2 NADP + 4-Hydroxylamino-2,6-dinitrotoluene  (cytosol)

2. rxn07807, EC 1.-.-.-
   2 NADH + 2 H+ + Trinitrotoluene -> H2O + 2 NAD + 4-Hydroxylamino-2,6-dinitrotoluene  (cytosol)

3. rxn07832, EC 1.-.-.-
   2 NADH + 2 H+ + Trinitrotoluene <-> H2O + 2 NAD + 2-Hydroxylamino-4,6-dinitrotoluene  (cytosol)